Organism: Zostera marina
Source: ZmarinaCyc enzyme list, placed on PMN pathways by enzyme name (computationally predicted pathway/genome database)

Reaction steps:
1. H2O + L-arginine => urea + L-ornithine (EC 3.5.3.1)
   enzyme: arginase, encoded by Zosma06g03160, Zosma06g03190
2. L-ornithine + H+ => putrescine + CO2 (EC 4.1.1.17)
   no enzyme is linked to this step in the database

Genes (2): Zosma06g03160, Zosma06g03190

The pathway described above is: putrescine biosynthesis III

Identifier: PWY-46
Synonyms: ODC pathway
Pathway class: Putrescine Biosynthesis
Part of: superpathway of polyamine biosynthesis II
Linked pathways: putrescine -> spermidine biosynthesis I
Evidence in the reference record: experimental

Summary (from the reference record of this pathway):
General Backround The polyamines (the most common of which are putrescine, spermidine, and spermine) are a group of positively charged organic polycations that are involved in many biological processes, including binding to nucleic acids, stabilizing membranes, and stimulating several enzymes [PMID 3157043, 4873311, 1409623, 2185470]. While it is clear that polyamines are essential for normal cell growth, we still do not fully understand their specific molecular functions in vivo [PMID 3157043]. putrescine and spermidine are found in all life forms, and spermine is found mostly in eukaryotes. putrescine can be formed either directly from L-ornithine by ornithine decarboxylase (ODC) (see putrescine biosynthesis III) or indirectly from L-arginine by arginine decarboxylase (ADC) (see putrescine biosynthesis I and putrescine biosynthesis II). While the ODC pathway was considered the only mammalian pathway for polyamine biosynthesis, recently the presence of the ADC pathway in mammals has been demonstrated [PMID 11804860, 14738999]. In higher plants the presence of both pathways has been known for some time [PMID 11537482]. In bacteria, both pathways are common, and are often found side by side in the same organism [PMID 3157043]. About This Pathway In the ODC pathway putrescine is generated in a single reaction from L-ornithine by the enzyme ornithine decarboxylase. L-ornithine can be decarboxylated into putrescine for two purposes - either anabolically, for the generation of putrescine as a polyamine on its own, or as a precursor of spermidine, or catabolically, as a carbon and nitrogen source. Catabolic L-ornithine degradation is illustrated in the pathway superpathway of ornithine degradation. Enteric bacteria possess two forms of ornithine decarboxylase, a biosynthetic (or constitutive) form (for example, ornithine decarboxylase, biosynthetic), apparently present in all strains of Escherichia coli, and a biodegradative (or inducible) form (for example, ornithine decarboxylase, degradative), which is present in only some strains of Escherichia coli [PMID 3157043, 1939141]. Other organisms, such as Pseudomonas aeruginosa appear to have only a single ornithine decarboxylase, which is regulated in a complex manner to ensure proper expression for both polyamine biosynthesis and catabolism. Biosynthetic ornithine decarboxylase is inhibited by both putrescine and spermidine, and is activated by GTP and other nucleotides [PMID 4370496]. A synthetic compound, difluoromethylornithine, is a very potent mechanism-based (suicide) irreversible inhibitor of most ornithine decarboxylases, which has attracted much attention [PMID 6421528]. Interestingly, the Escherichia coli K-12 enzyme is completely immune to this inhibitor [PMID 6800359]. The formation of putrescine by the catalytic action of ornithine decarboxylase in Saccharomyces cerevisiae has been determined utilizing null mutants of the encoding gene (Δspe1) which are unable to grow but can be rescued by addition of polyamines to the growth medium [PMID 7929015, 7492339]. The regulation of the ornithine decarboxylase activity in yeast has been proposed to occur via an antizyme-like mechanism which controls the degradation of the enzyme [PMID 11535806].
